Organism: Denitrobacterium detoxificans NPOH1, genome GCF_001643775.1 (Actinomycetota); 10 of 12 orthologous groups of one pathway present.

- MetL1, Aspartate kinase (COG0527; EC 2.7.2.4): AAY81_RS02310 (WP_066660873.1, 426 aa)
- Asd, Aspartate-semialdehyde dehydrogenase (COG0136; EC 1.2.1.11): AAY81_RS02315 (WP_082868007.1, 346 aa)
- DapA, 4-hydroxy-tetrahydrodipicolinate synthase (COG0329; EC 4.3.3.7): AAY81_RS05795 (WP_066662536.1, 298 aa)
- DapB, 4-hydroxy-tetrahydrodipicolinate reductase (COG0289; EC 1.17.1.8): AAY81_RS05800 (WP_066662538.1, 253 aa)
- AbgB, N-acetyldiaminopimelate deacetylase (COG1473; EC 3.5.1.47): AAY81_RS07055 (WP_066663180.1, 398 aa)
- DapF, Diaminopimelate epimerase (COG0253; EC 5.1.1.7): AAY81_RS05720 (WP_066662489.1, 306 aa)
- LysA, Diaminopimelate decarboxylase (COG0019; EC 4.1.1.20): AAY81_RS08730 (WP_066664082.1, 452 aa)
- ARO8, 2-aminoadipate aminotransferase (COG1167; EC 2.6.1.39): AAY81_RS03185 (WP_066661284.1, 471 aa), AAY81_RS07160 (WP_066663221.1, 423 aa), AAY81_RS09315 (WP_066664337.1, 473 aa)
- Lys2b, 2-aminoadipate reductase (COG3320; EC 1.2.1.31): AAY81_RS04670 (WP_074777361.1, 2411 aa)
- Saccharopine reductase, EC 1.5.1.10 (COG1748): AAY81_RS03770 (WP_066661561.1, 324 aa)
Not found in this genome: DapD (COG2171), LysX (COG0189)

Pathway or system: Lysine biosynthesis.
